Organism: Bordetella avium 197N. Proteins placed by automatic annotation (unreviewed entries).

Sub-pathway: (S)-dihydroorotate from bicarbonate
Step 1 of 3: carbamoyl-phosphate synthase (glutamine-hydrolyzing) (EC 6.3.5.5); glutaminase (EC 3.5.1.2). Genes: carA (BAV0919, Q2KVT6)
  hydrogencarbonate + L-glutamine + 2 ATP + H2O = carbamoyl phosphate + L-glutamate + 2 ADP + phosphate + 2 H(+) [RHEA:18633]
  L-glutamine + H2O = L-glutamate + NH4(+) [RHEA:15889]
Step 1 of 3: carbamoyl-phosphate synthase (glutamine-hydrolyzing) (EC 6.3.5.5); carbamoyl-phosphate synthase (ammonia) (EC 6.3.4.16). Genes: carB (BAV0918, Q2KVU0)
  hydrogencarbonate + L-glutamine + 2 ATP + H2O = carbamoyl phosphate + L-glutamate + 2 ADP + phosphate + 2 H(+) [RHEA:18633]
  hydrogencarbonate + NH4(+) + 2 ATP = carbamoyl phosphate + 2 ADP + phosphate + 2 H(+) [RHEA:18029]
Step 2 of 3: aspartate carbamoyltransferase (EC 2.1.3.2). Genes: pyrB (BAV2314, Q2KYE0)
  carbamoyl phosphate + L-aspartate = N-carbamoyl-L-aspartate + phosphate + H(+) [RHEA:20013]
Step 3 of 3: dihydroorotase (EC 3.5.2.3). Genes: pyrC (BAV2889, Q2KVD8)
  (S)-dihydroorotate + H2O = N-carbamoyl-L-aspartate + H(+) [RHEA:24296]

Pathway: UMP biosynthesis via de novo pathway (pyrimidine metabolism) in Bordetella avium 197N.
